A KEGG organism pathway
Organism: Bacillus haimaensis (Prokaryotes > Bacteria > Bacilli > Bacillus)
Genes are placed on KEGG's reference pathway by orthology. The organism may not use every step.
Only part of this genome's gene assignments is listed here.

Interactions and regulation (reference wiring, genes placed by orthology)
  Key: -> activation, -| inhibition, => induced expression, =| repressed expression, --- binding, -+- dissociation, ..> indirect effect, -/- lost interaction, ... state change.
  Orthophosphate is linked to the complex of pstA + pstC (relation type not given)
  L-Arginine/L-Lysine/L-Histidine is linked to ABN702_05455 [artR] (relation type not given)
  Ciprofloxacin/Norfloxacin/Moxifloxacin is linked to ABN702_05475 [fluoroquinolone transport system permease protein] (relation type not given)
  Maltose/Maltodextrin is linked to ugpC (relation type not given)
  Galactose oligosaccharide/Cyclomaltodextrin/Maltodextrin is linked to ugpC (relation type not given)
  Melibiose/Raffinose/Isomaltotriose is linked to ugpC (relation type not given)
  Mannitol/D-Sorbitol is linked to ugpC (relation type not given)
  Sucrose/Maltose/alpha,alpha-Trehalose is linked to ugpC (relation type not given)
  Oligopeptide is linked to the complex of ABN702_22470 [oppF] + ABN702_11325 [oppD]/ABN702_13215 [oppD] + opp3C + ABN702_13230 [oppA] (relation type not given)
  Dipeptide is linked to the complex of ABN702_11320 [dppC] + ABN702_11315 [dppB1] (relation type not given)
  Cellobiose is linked to the complex of ugpC + ABN702_01665 [cebG] (relation type not given)
  alpha-1,5-L-Arabinobiose/alpha-1,5-L-Arabinotriose/alpha-1,5-L-Arabinotetraose is linked to ugpC (relation type not given)
  Chitobiose is linked to ugpC (relation type not given)
  D-Glucose/D-Mannose is linked to ugpC (relation type not given)
  Adenosine/Inosine/Uridine is linked to ABN702_02955 [bmpA]/ABN702_20790 [bmpA] (relation type not given)
  Zinc cation/Manganese/Fe2+ is linked to ABN702_02245 [troD] (relation type not given)
  D-Xylose is linked to xylF (relation type not given)
  AI-2/D-Ribose/D-Xylose is linked to ABN702_17340 [rbsB] (relation type not given)
  AI-2 is linked to lsrB (relation type not given)

Genes
  pstC (ABN702_04525): phosphate transport system permease protein [K02037]
  pstA (ABN702_04530): phosphate transport system permease protein [K02038]
  ABN702_02955: BMP family ABC transporter substrate-binding protein [K07335]
  ABN702_20790: BMP family ABC transporter substrate-binding protein [K07335]
  ftsX (ABN702_00350): cell division transport system permease protein [K09811]
  ftsE (ABN702_00345): cell division transport system ATP-binding protein [K09812]
  ugpC (ABN702_14060): multiple sugar transport system ATP-binding protein [K10112; EC 7.5.2.-]
  ugpC (ABN702_16640): multiple sugar transport system ATP-binding protein [K10112; EC 7.5.2.-]
  ABN702_01665: carbohydrate ABC transporter permease [K10242]
  ABN702_17340: substrate-binding domain-containing protein [K10439]
  xylF (ABN702_17325): D-xylose transport system substrate-binding protein [K10543]
  lsrB (ABN702_08820): AI-2 transport system substrate-binding protein [K10555]
  ABN702_22470: oligopeptide/dipeptide ABC transporter ATP-binding protein [K10823]
  ABN702_02245: metal ABC transporter permease [K11709]
  ABN702_13230: peptide ABC transporter substrate-binding protein [K15580]
  opp3C (ABN702_13220): oligopeptide transport system permease protein [K15582]
  opp3C (ABN702_15215): oligopeptide transport system permease protein [K15582]
  ABN702_11325: ABC transporter ATP-binding protein [K15583]
  ABN702_13215: ABC transporter ATP-binding protein [K15583]
  cydC (ABN702_19010): ATP-binding cassette, subfamily C, bacterial CydC [K16012]
  cydD (ABN702_19015): ATP-binding cassette, subfamily C, bacterial CydD [K16013]
  ABN702_11315: ABC transporter permease [K16200]
  ABN702_11320: ABC transporter permease [K16201]
  ABN702_05475: ABC transporter permease [K16906]
  ABN702_05455: amino acid ABC transporter ATP-binding protein [K23060; EC 7.4.2.1]

Name of this pathway: ABC transporters - Bacillus haimaensis
KEGG pathway bham02010
Class: Environmental Information Processing > Membrane transport
